L-arabinose degradation via L-ribulose in Propionispira arboris

Class: Carbohydrate degradation. Proteins placed by automatic annotation (unreviewed entries).

Sub-pathway: D-xylulose 5-phosphate from L-arabinose (bacterial route)
Step 1 of 3: L-arabinose isomerase (EC 5.3.1.4). Genes: araA (SAMN05660742_101104, A0A1H6TMV6), araA (SAMN05660742_104153, A0A1H6WUV4)
  beta-L-arabinopyranose = L-ribulose [RHEA:14821]
Step 2 of 3: ribulokinase (EC 2.7.1.16). Genes: araB (SAMN05660742_101103, A0A1H6TWE8), araB (SAMN05660742_104152, A0A1H6WXM8)
  L-ribulose + ATP = L-ribulose 5-phosphate + ADP + H(+) [RHEA:22072]
  D-ribulose + ATP = D-ribulose 5-phosphate + ADP + H(+) [RHEA:17601]
